Organism: Medicago truncatula
Source: MapMan bin assignment (PLAZA 5.0)

Phosphoglucan phosphatase (1):
Medtr1g090867

Phosphoglucan phosphatase (1):
Medtr3g094300

Alpha-amylase-binding scaffold protein (1):
Medtr7g034465

MapMan bin: Carbohydrate metabolism > starch metabolism > degradation > dephosphorylation
Identifier: 3.2.3.2
Parent bin: Carbohydrate metabolism > starch metabolism > degradation
Child terms with annotated genes: Carbohydrate metabolism > starch metabolism > degradation > dephosphorylation > phosphoglucan phosphatase (SEX4) (1); Carbohydrate metabolism > starch metabolism > degradation > dephosphorylation > phosphoglucan phosphatase (LSF2) (1); Carbohydrate metabolism > starch metabolism > degradation > dephosphorylation > alpha-amylase-binding scaffold protein (LSF1) (1)
